Threonine biosynthesis in Muribaculum intestinale YL27

Genome GCF_001688845.2 (Bacteroidota); 2 of 3 orthologous groups present.

- SrkA, Homoserine kinase (COG2334; EC 2.7.1.39): A4V02_RS02180 (WP_068960027.1, 363 aa)
  L-homoserine + ATP = O-phospho-L-homoserine + ADP + H(+)
- ThrC, Threonine synthase (COG0498; EC 4.2.3.1): A4V02_RS01770 (WP_068959973.1, 437 aa)
  O-phospho-L-homoserine + H2O = L-threonine + phosphate
Not found in this genome: ThrB (COG0083)
